AMP biosynthesis via salvage pathway in Anaerobacterium chartisolvens

Class: Purine metabolism. Proteins placed by automatic annotation (unreviewed entries).

Sub-pathway: AMP from ADP
Step 1 of 1: adenylate kinase (EC 2.7.4.3). Genes: adk (DFR58_12073, A0A369AUQ2)
  AMP + ATP = 2 ADP [RHEA:12973]

Sub-pathway: AMP from adenine
Step 1 of 1: adenine phosphoribosyltransferase (EC 2.4.2.7). Genes: apt (DFR58_106128, A0A369B8V3)
  AMP + diphosphate = 5-phospho-alpha-D-ribose 1-diphosphate + adenine [RHEA:16609]
